L-lysine degradation via saccharopine pathway in Allobosea lupini

Class: Amino-acid degradation. Proteins placed by automatic annotation (unreviewed entries).

Sub-pathway: glutaryl-CoA from L-lysine
Step 6 of 6: dihydrolipoyllysine-residue succinyltransferase (EC 2.3.1.61). Genes: SAMN04515666_105224 (A0A1H7SV80)
  N(6)-[(R)-dihydrolipoyl]-L-lysyl-[protein] + succinyl-CoA = N(6)-[(R)-S(8)-succinyldihydrolipoyl]-L-lysyl-[protein] + CoA [RHEA:15213]
